Protoheme biosynthesis in Alkalibacillus haloalkaliphilus

Class: Porphyrin-containing compound metabolism. Proteins placed by automatic annotation (unreviewed entries).

Member: coproporphyrinogen III oxidase (coproporphyrin-forming) (EC 1.3.3.15). Genes: hemY (AHA02nite_15130, A0A511W444)
  coproporphyrinogen III + 3 O2 = coproporphyrin III + 3 H2O2 [RHEA:43436]
Member: coproporphyrin ferrochelatase (EC 4.99.1.9). Genes: hemH (AHA02nite_15140, A0A511W612)
  Fe-coproporphyrin III + 2 H(+) = coproporphyrin III + Fe(2+) [RHEA:49572]
